Exchange and demand reactions in Streptococcus gwangjuensis
Subsystem of 1433513.3 (emmamglass/ProbioticsAndWomensHealth), a genome-scale metabolic model of Streptococcus gwangjuensis. It holds 51 reactions.

Boundary reactions, extracellular, both ways: L-Malate; L-Methionine; K+; L-Proline; L-Phenylalanine; Pyridoxol; Tetrathionate; Citrulline; L-Valine; Thyminose; L-Histidine; Cl-; Co2+; PAN; Mg; Adenosine; D-Fructose; L-Cysteine; Riboflavin; Phosphate; Nicotinamide; Na+; Folate; Oxaloacetate; Thiamin; BIOT; Mn2+; L-Leucine; Fe2+; Ca2+; L-Glutamate; Sulfite; methymenaquinol 7; H+; H2O; Glucose-1-phosphate; L-Alanine; L-Arginine; L-Asparagine; L-Aspartate; L-Glutamine; Glycine; L-Isoleucine; L-Lysine; L-Serine; L-Threonine; L-Tryptophan; L-Tyrosine; D-Glucose; N2.
Boundary reactions, cytosol, leaves the system: Biomass.